Flp/Tad pili in Desulfotomaculum nigrificans CO-1-SRB

Genome GCF_000214435.1 (Clostridia); 7 of 12 orthologous groups present.

- CpaA, Flp/Tad pilus assembly peptidase CpaA/TadV (COG4960): DESCA_RS06250 (WP_003541759.1, 167 aa)
- CpaB, Flp/Tad pilus assembly protein CpaB/RcpC (COG3745): DESCA_RS15100 (WP_234702042.1, 101 aa)
- CpaE, Flp/Tad pilus assembly ATPase CpaE/TadZ, contains N-terminal REC/TadZ_N domain (COG4963): DESCA_RS06230 (WP_234702041.1, 323 aa)
- CpaF, Flp/Tad pilus assembly ATPase CpaF/TadA (COG4962): DESCA_RS06225 (WP_003541767.1, 457 aa)
- TadB, Flp/Tad pilus assembly platform protein TadB (COG4965): DESCA_RS06220 (WP_003541769.1, 323 aa)
- TadC, Flp/Tad pilus assembly platform protein TadC (COG2064): DESCA_RS06215 (WP_013810048.1, 310 aa)
- TadD, Flp/Tad pilus assembly pilotin TadD, contains TPR repeats (COG5010): DESCA_RS04705 (WP_013809906.1, 656 aa)
Not found in this genome: CpaC (COG4964), Flp (COG3847), RcpB (COG6008), TadE (COG4961), TadF (COG6007)
